Bacterial chemotaxis - Pantoea eucrina
KEGG pathway per02030
Organism: Pantoea eucrina (Prokaryotes > Bacteria > Enterobacteria > Pantoea)
Derived from the reference map by orthology, which does not show that the pathway is active here.
Class: Cellular Processes > Cell motility

Interactions and regulation (reference wiring, genes placed by orthology):
cheA activates cheY, LAC65_06600 [cheB] and LAC65_03435 [cheV] by phosphorylation.
LAC65_06600 [cheB] activates and inhibits LAC65_03430 [mcp] group (LAC65_03430 [mcp], LAC65_04970 [mcp], LAC65_07690 [mcp], LAC65_14090 [mcp], LAC65_16900 [mcp], LAC65_18010 [mcp], LAC65_06580 [tsr], LAC65_06585 [tsr], LAC65_06590 [tsr], LAC65_13995 [tsr], LAC65_17200 [tar], LAC65_09425 [trg], LAC65_16200 [trg]) and LAC65_01325 [aer] by demethylation.
LAC65_01325 [aer] activates the complex of cheW + cheA.
LAC65_03430 [mcp] group activates the complex of cheW + cheA.
cheY acts indirectly on the complex of fliN + fliM + fliG.
The complex of fliN + fliM + fliG acts indirectly on the complex of motA + motB.
cheR activates and inhibits LAC65_03430 [mcp] group and LAC65_01325 [aer] by methylation.
cheZ inhibits cheY by dephosphorylation.
fliN inhibits cheY by dephosphorylation.
Maltose activates malE.
malE activates LAC65_17200 [tar].
LAC65_17200 [tar] activates the complex of cheW + cheA.
D-Ribose activates rbsB/LAC65_09640 [rbsB]/LAC65_12495 [rbsB].
rbsB/LAC65_09640 [rbsB]/LAC65_12495 [rbsB] activates LAC65_09425 [trg]/LAC65_16200 [trg].
LAC65_09425 [trg]/LAC65_16200 [trg] activates the complex of cheW + cheA.
D-Galactose activates mglB.
mglB activates LAC65_09425 [trg]/LAC65_16200 [trg].
Dipeptide activates LAC65_00250 [dppA]/LAC65_07665 [dppA].
Serine activates LAC65_06580 [tsr] group (LAC65_06580 [tsr], LAC65_06585 [tsr], LAC65_06590 [tsr], LAC65_13995 [tsr]).
LAC65_06580 [tsr] group activates the complex of cheW + cheA.
L-Aspartate activates LAC65_17200 [tar].

Genes:
LAC65_03430: methyl-accepting chemotaxis protein [K03406]
LAC65_04970: methyl-accepting chemotaxis protein [K03406]
LAC65_07690: methyl-accepting chemotaxis protein [K03406]
LAC65_14090: Cache 3/Cache 2 fusion domain-containing protein [K03406]
LAC65_16900: methyl-accepting chemotaxis protein [K03406]
LAC65_18010: methyl-accepting chemotaxis protein [K03406]
LAC65_06580: methyl-accepting chemotaxis protein [K05874]
LAC65_06585: methyl-accepting chemotaxis protein [K05874]
LAC65_06590: methyl-accepting chemotaxis protein [K05874]
LAC65_13995: methyl-accepting chemotaxis protein [K05874]
LAC65_17200: methyl-accepting chemotaxis protein [K05875]
LAC65_09425: methyl-accepting chemotaxis protein [K05876]
LAC65_16200: methyl-accepting chemotaxis protein [K05876]
LAC65_01325: methyl-accepting chemotaxis protein [K03776]
malE (LAC65_17060): maltose/maltodextrin ABC transporter substrate-binding protein MalE [K10108]
LAC65_09640: ABC transporter substrate-binding protein [K10439]
LAC65_12495: ABC transporter substrate-binding protein [K10439]
rbsB (LAC65_15905): ribose ABC transporter substrate-binding protein RbsB [K10439]
mglB (LAC65_10170): galactose/glucose ABC transporter substrate-binding protein MglB [K10540]
LAC65_00250: ABC transporter substrate-binding protein [K12368]
LAC65_07665: ABC transporter substrate-binding protein [K12368]
cheA (LAC65_06570): chemotaxis protein CheA [K03407; EC 2.7.13.3]
cheW (LAC65_06575): chemotaxis protein CheW [K03408]
cheY (LAC65_06605): chemotaxis response regulator CheY [K03413]
cheZ (LAC65_06610): protein phosphatase CheZ [K03414]
LAC65_06600: chemotaxis response regulator protein-glutamate methylesterase [K03412; EC 3.1.1.61, 3.5.1.44]
LAC65_03435: chemotaxis protein [K03415]
cheR (LAC65_06595): protein-glutamate O-methyltransferase CheR [K00575; EC 2.1.1.80]
fliG (LAC65_09360): flagellar motor switch protein FliG [K02410]
fliM (LAC65_09390): flagellar motor switch protein FliM [K02416]
fliN (LAC65_09395): flagellar motor switch protein FliN [K02417]
motA (LAC65_06560): flagellar motor stator protein MotA [K02556]
motB (LAC65_06565): flagellar motor protein MotB [K02557]
